Glycerolipid metabolism - Gemella morbillorum
KEGG pathway gmo00561
Organism: Gemella morbillorum (Prokaryotes > Bacteria > Bacilli > Gemella)
Genes are placed on KEGG's reference pathway by orthology. The organism may not use every step.
Class: Metabolism > Lipid metabolism

## Reactions
  1-Acyl-sn-glycerol 3-phosphate => Phosphatidate. Phosphatidate + CoA <=> 1-Acyl-sn-glycerol 3-phosphate + Acyl-CoA (R02241, EC 2.3.1.51). Catalysed by 1-acyl-sn-glycerol-3-phosphate acyltransferase: plsC (NCTC11323_00827).
  Glycerol => sn-Glycerol 3-phosphate. ATP + Glycerol <=> ADP + sn-Glycerol 3-phosphate (R00847, EC 2.7.1.30). Catalysed by glycerol kinase: glpK (NCTC11323_01622).
  Acyl phosphate + sn-Glycerol 3-phosphate => 1-Acyl-sn-glycerol 3-phosphate. Acyl phosphate + sn-Glycerol 3-phosphate <=> 1-Acyl-sn-glycerol 3-phosphate + Orthophosphate (R12241, EC 2.3.1.275). Catalysed by acyl phosphate:glycerol-3-phosphate acyltransferase: plsY_1 (NCTC11323_00971), plsY_2 (NCTC11323_01411).
  D-Glyceraldehyde <=> D-Glycerate. D-Glyceraldehyde + NAD+ + H2O <=> D-Glycerate + NADH + H+ (R01752, EC 1.2.1.3). Catalysed by aldehyde dehydrogenase (NAD+): aldA_1 (NCTC11323_00755).
  D-Glycerate => 2-Phospho-D-glycerate. D-Glycerate + ATP <=> 2-Phospho-D-glycerate + ADP (R08572, EC 2.7.1.165). Catalysed by glycerate 2-kinase: glxK (NCTC11323_00925).
  Acyl-[acyl-carrier protein] => Acyl phosphate. Acyl-[acyl-carrier protein] + Orthophosphate <=> Acyl phosphate + Acyl-carrier protein (R12240, EC 2.3.1.274). Catalysed by phosphate acyltransferase: plsX (NCTC11323_00694).
